Pathway: Lipoic acid metabolism - Parerythrobacter aurantius
KEGG pathway paui00785
Organism: Parerythrobacter aurantius (Prokaryotes > Bacteria > Alphaproteobacteria > Parerythrobacter)
Derived from the reference map by orthology, which does not show that the pathway is active here.
Only part of this genome's gene assignments is listed here.
Class: Metabolism > Metabolism of cofactors and vitamins

[Lipoic acid biosynthesis, plants and bacteria, octanoyl-ACP => dihydrolipoyl-E2/H (module M00881, complete in this genome)]
(1) Octanoyl-[acp] => [Lipoyl-carrier protein E2]-N6-octanoyl-L-lysine. Octanoyl-[acp] + Lipoyl-carrier protein E2 <=> [Lipoyl-carrier protein E2]-N6-octanoyl-L-lysine + Acyl-carrier protein (R12427, EC 2.3.1.181). Catalysed by lipoyl(octanoyl) transferase: lipB (WAB17_02615).
(2) [Lipoyl-carrier protein E2]-N6-octanoyl-L-lysine => Enzyme N6-(dihydrolipoyl)lysine. [Lipoyl-carrier protein E2]-N6-octanoyl-L-lysine + [Fe-S] cluster scaffold protein carrying a [4Fe-4S]2+ cluster + 2 S-Adenosyl-L-methionine + 2 Reduced [2Fe-2S] ferredoxin + 8 H+ <=> Enzyme N6-(dihydrolipoyl)lysine + [Fe-S] cluster scaffold protein + 2 Hydrogen sulfide + 4 Fe2+ + 2 L-Methionine + 2 5'-Deoxyadenosine + 2 Oxidized [2Fe-2S] ferredoxin (R12423, EC 2.8.1.8). Catalysed by lipoyl synthase: lipA (WAB17_11870).
(3) From the substrate of step 1: Octanoyl-[acp] => [Glycine cleavage system H]-N6-octanoyl-L-lysine. Octanoyl-[acp] + Glycine cleavage system H <=> [Glycine cleavage system H]-N6-octanoyl-L-lysine + Acyl-carrier protein (R12428, EC 2.3.1.181). Catalysed by lipoyl(octanoyl) transferase: lipB.
(4) [Glycine cleavage system H]-N6-octanoyl-L-lysine => Dihydrolipoylprotein. [Glycine cleavage system H]-N6-octanoyl-L-lysine + [Fe-S] cluster scaffold protein carrying a [4Fe-4S]2+ cluster + 2 S-Adenosyl-L-methionine + 2 Reduced [2Fe-2S] ferredoxin + 8 H+ <=> Dihydrolipoylprotein + [Fe-S] cluster scaffold protein + 2 Hydrogen sulfide + 4 Fe2+ + 2 L-Methionine + 2 5'-Deoxyadenosine + 2 Oxidized [2Fe-2S] ferredoxin (R12424, EC 2.8.1.8). Catalysed by lipoyl synthase: lipA.

[Glycine cleavage system (module M00621, partly present)]
(1) Glycine + Lipoylprotein <=> [Protein]-S8-aminomethyldihydrolipoyllysine + CO2 (R03425, EC 1.4.4.2). Catalysed by glycine cleavage system P protein (glycine dehydrogenase) subunit 1: gcvPA (WAB17_03040).
(2) [Protein]-S8-aminomethyldihydrolipoyllysine + Tetrahydrofolate <=> Dihydrolipoylprotein + 5,10-Methylenetetrahydrofolate + Ammonia (R04125, EC 2.1.2.10). Catalysed by glycine cleavage system T protein (aminomethyltransferase): gcvT (WAB17_03050).
(3) Dihydrolipoylprotein <=> Lipoylprotein. Dihydrolipoylprotein + NAD+ <=> Lipoylprotein + NADH + H+ (R03815, EC 1.8.1.4). Catalysed by dihydrolipoyl dehydrogenase: lpdA (WAB17_10225), lpdA (WAB17_12010).
(4) From the substrate of step 2: Glycine + Tetrahydrofolate => Ammonia + 5,10-Methylenetetrahydrofolate. Glycine + Tetrahydrofolate + NAD+ <=> 5,10-Methylenetetrahydrofolate + Ammonia + CO2 + NADH + H+ (R01221, EC 1.4.1.27). Catalysed by glycine cleavage system P protein (glycine dehydrogenase) subunit 1: gcvPA; dihydrolipoyl dehydrogenase: lpdA; glycine cleavage system T protein (aminomethyltransferase): gcvT; glycine cleavage system H protein: gcvH (WAB17_03045).

[Further reactions]
  Pyruvate + Thiamin diphosphate => 2-(alpha-Hydroxyethyl)thiamine diphosphate. Pyruvate + Thiamin diphosphate <=> 2-(alpha-Hydroxyethyl)thiamine diphosphate + CO2 (R00014, EC 1.2.4.1). Catalysed by pyruvate dehydrogenase E1 component subunit alpha: pdhA (WAB17_11785).
  2-(alpha-Hydroxyethyl)thiamine diphosphate + Enzyme N6-(lipoyl)lysine <=> [Dihydrolipoyllysine-residue acetyltransferase] S-acetyldihydrolipoyllysine + Thiamin diphosphate (R03270, EC 1.2.4.1). Catalysed by pyruvate dehydrogenase E1 component subunit alpha: pdhA.
  Enzyme N6-(dihydrolipoyl)lysine <=> Enzyme N6-(lipoyl)lysine. Enzyme N6-(dihydrolipoyl)lysine + NAD+ <=> Enzyme N6-(lipoyl)lysine + NADH + H+ (R07618, EC 1.8.1.4). Catalysed by dihydrolipoyl dehydrogenase: lpdA.
  2-Oxoglutarate + Thiamin diphosphate => 3-Carboxy-1-hydroxypropyl-ThPP. 2-Oxoglutarate + Thiamin diphosphate <=> 3-Carboxy-1-hydroxypropyl-ThPP + CO2 (R00621, EC 1.2.4.2). Catalysed by 2-oxoglutarate dehydrogenase E1 component: WAB17_10240.
  3-Carboxy-1-hydroxypropyl-ThPP + Enzyme N6-(lipoyl)lysine <=> [Dihydrolipoyllysine-residue succinyltransferase] S-succinyldihydrolipoyllysine + Thiamin diphosphate (R03316, EC 1.2.4.2). Catalysed by 2-oxoglutarate dehydrogenase E1 component: WAB17_10240.
  [Dihydrolipoyllysine-residue succinyltransferase] S-glutaryldihydrolipoyllysine => Enzyme N6-(dihydrolipoyl)lysine + Glutaryl-CoA. Glutaryl-CoA + Enzyme N6-(dihydrolipoyl)lysine <=> CoA + [Dihydrolipoyllysine-residue succinyltransferase] S-glutaryldihydrolipoyllysine (R02571, EC 2.3.1.61). Catalysed by 2-oxoglutarate dehydrogenase E2 component (dihydrolipoamide succinyltransferase): odhB (WAB17_10235).
  [Dihydrolipoyllysine-residue succinyltransferase] S-succinyldihydrolipoyllysine => Succinyl-CoA + Enzyme N6-(dihydrolipoyl)lysine. Succinyl-CoA + Enzyme N6-(dihydrolipoyl)lysine <=> CoA + [Dihydrolipoyllysine-residue succinyltransferase] S-succinyldihydrolipoyllysine (R02570, EC 2.3.1.61). Catalysed by 2-oxoglutarate dehydrogenase E2 component (dihydrolipoamide succinyltransferase): odhB.

[Modules complete in this genome]
  Lipoic acid biosynthesis, plants and bacteria, octanoyl-ACP => dihydrolipoyl-E2/H (M00881)
